Organism: Saccharum spontaneum
Source: MapMan bin assignment (PLAZA 5.0)

Genes assigned to this bin (3):
- Sspon.06G0011200-3D
- Sspon.06G0011200-2B
- Sspon.06G0011200-1A

MapMan bin: Protein modification > methylation > glutamate O-carboxy-methyltransferase
Identifier: 18.10.1
Parent bin: Protein modification > methylation
